Organism: Citrus clementina
Source: MapMan bin assignment (PLAZA 5.0)

Genes assigned to this bin (1):
- LOC18046995 (cytochrome c-type biogenesis CcmH-like mitochondrial protein)

MapMan bin: Cellular respiration > oxidative phosphorylation > cytochrome c > CCM cytochrome c maturation system (system I) > apocytochrome-heme assembly complex > component CcmH
Identifier: 2.4.4.2.3.3
Parent bin: Cellular respiration > oxidative phosphorylation > cytochrome c > CCM cytochrome c maturation system (system I) > apocytochrome-heme assembly complex
